Fe-Mo cofactor biosynthesis in Methanosphaera stadtmanae DSM 3091

Class: Cofactor biosynthesis. Proteins placed by automatic annotation (unreviewed entries).

Other members. Genes: Msp_1024 (Q2NFJ5)
